Toll-like receptor signaling pathway - Scomber scombrus (Atlantic mackerel)
KEGG pathway ssco04620
Organism: Scomber scombrus (Atlantic mackerel) (Eukaryotes > Animals > Fishes > other Teleostei)
Genes are placed on KEGG's reference pathway by orthology. The organism may not use every step.
Class: Organismal Systems > Immune system

Specific families of pattern recognition receptors are responsible for detecting microbial pathogens and generating innate immune responses. Toll-like receptors (TLRs) are membrane-bound receptors identified as homologs of Toll in Drosophila. Mammalian TLRs are expressed on innate immune cells, such as macrophages and dendritic cells, and respond to the membrane components of Gram-positive or Gram-negative bacteria. Pathogen recognition by TLRs provokes rapid activation of innate immunity by inducing production of proinflammatory cytokines and upregulation of costimulatory molecules. TLR signaling pathways are separated into two groups: a MyD88-dependent pathway that leads to the production of proinflammatory cytokines with quick activation of NF-{kappa}B and MAPK, and a MyD88-independent pathway associated with the induction of IFN-beta and IFN-inducible genes, and maturation of dendritic cells with slow activation of NF-{kappa}B and MAPK.

Interactions and regulation (reference wiring, genes placed by orthology):
134000240 [RAC1]/134003717 [RAC1] activates pik3cb group (pik3cb, pik3cd, pik3r3b, pik3r2, pik3r1, 133985197 [PIK3CA_B_D], 133990437 [PIK3CA_B_D], 133985226 [PIK3R1_2_3], 133990266 [PIK3R1_2_3]).
pik3cb group indirectly activates akt2 group (akt2, akt3a, akt3b, akt1, 133994601 [AKT]).
akt2 group indirectly activates nfkb1/rela.
nfkb1/rela induces expression of tnfa, 133995924 [IL6] and il12a group (il12a, zmp:0000001127, il12b2, il12ba, il12bb).
myd88 activates fadd and the complex of irak1 + irak4.
fadd activates casp8 group (casp8, casp10, 133990389 [CASP8], 133990390 [CASP8], 133999841 [CASP8]).
The complex of irak1 + irak4 activates traf6.
traf6 activates map3k7/134001364 [MAP3K7] and irf5.
map3k7/134001364 [MAP3K7] activates ikbkb, map2k6/133999490 [MAP2K6] and map2k4a/map2k4b/map2k7 by phosphorylation.
ikbkb phosphorylates nfkbiaa/nfkbiab.
nfkbiaa/nfkbiab inhibits nfkb1/rela.
map2k4a/map2k4b/map2k7 phosphorylates mapk9 group (mapk9, mapk8a, mapk10, mapk8b).
mapk9 group phosphorylates fosab group (fosab, fosaa, jun, june, 133998070 [FOS], 133990615 [JUN]).
fosab group induces expression of tnfa, 133995924 [IL6] and il12a group.
map2k6/133999490 [MAP2K6] phosphorylates mapk12a group (mapk12a, mapk13, mapk14a, mapk11, mapk14b, zgc:171775, 134004461 [P38]).
mapk12a group activates fosab group.
irf5 induces expression of tnfa, 133995924 [IL6], il12a group and ifnphi1/134003539 [IFNA]/134003548 [IFNA].
The complex of myd88 + tirap activates traf6.
tab1 binds tab2 and map3k7/134001364 [MAP3K7].
The complex of ikbkb + 133991460 [IKBKA]/134003298 [IKBKA] + ikbkg activates nfkb1.
ripk1l inhibits traf6.
map3k8 inhibits nfkb1.
map3k8 phosphorylates map2k1/map2k2a.
map2k1/map2k2a phosphorylates mapk1/mapk3.
mapk1/mapk3 activates fosab group.
tlr3 activates ticam1.
ticam1 activates traf3 and the complex of traf6 + ripk1l.
The complex of traf6 + ripk1l activates map3k7/134001364 [MAP3K7].
traf3 activates the complex of tbk1 + ikbke.
The complex of tbk1 + ikbke activates irf7 and irf3 by phosphorylation.
irf7 induces expression of ifnphi1/134003539 [IFNA]/134003548 [IFNA].
irf3 induces expression of cd40/133982956 [TNFRSF5], 133980260 [CD86] and 133992102 [CXCL9].
tlr9/tlr7/133992588 [TLR8] binds myd88.
myd88 activates irak1.
irak4 binds traf6.
irak4 activates irak1 by phosphorylation.
irak1 activates irf7 by phosphorylation.
traf6 activates irf7 by phosphorylation.
133991460 [IKBKA]/134003298 [IKBKA] phosphorylates irf7.
jak1 activates the complex of irf9 + stat2 + stat1a/133992717 [STAT1].
tyk2 activates the complex of irf9 + stat2 + stat1a/133992717 [STAT1].
stat1a/133992717 [STAT1] induces expression of 133992102 [CXCL9].

Genes:
pik3cb (133980176): (RefSeq) phosphatidylinositol 4,5-bisphosphate 3-kinase catalytic subunit beta isoform [K00922; EC 2.7.1.153]
133985197: LOW QUALITY PROTEIN: phosphatidylinositol 4,5-bisphosphate 3-kinase catalytic subunit alpha isoform-like [K00922; EC 2.7.1.153]
pik3cd (133987338): (RefSeq) phosphatidylinositol 4,5-bisphosphate 3-kinase catalytic subunit delta isoform [K00922; EC 2.7.1.153]
133990437: phosphatidylinositol 4,5-bisphosphate 3-kinase catalytic subunit alpha isoform [K00922; EC 2.7.1.153]
133983972: cathepsin K-like [K01371; EC 3.4.22.38]
133984095: cathepsin K-like [K01371; EC 3.4.22.38]
133995846: procathepsin L-like [K01371; EC 3.4.22.38]
fadd (133978687): FAS-associated death domain protein [K02373]
nfkb1 (133985968): nuclear factor NF-kappa-B p105 subunit [K02580]
133985226: phosphoinositide-3-kinase regulatory subunit alpha/beta/delta [K02649]
pik3r3b (133985335): phosphoinositide-3-kinase regulatory subunit alpha/beta/delta [K02649]
133990266: phosphoinositide-3-kinase regulatory subunit alpha/beta/delta [K02649]
pik3r2 (133991247): phosphoinositide-3-kinase regulatory subunit alpha/beta/delta [K02649]
pik3r1 (133995331): phosphoinositide-3-kinase regulatory subunit alpha/beta/delta [K02649]
ripk1l (133991047): (RefSeq) receptor-interacting serine/threonine-protein kinase 1 isoform X1 [K02861; EC 2.7.11.1]
tnfa (133996187): tumor necrosis factor superfamily, member 2 [K03156]
133982956: tumor necrosis factor receptor superfamily member 5 [K03160]
cd40 (133987886): tumor necrosis factor receptor superfamily member 5 [K03160]
traf3 (133977018): TNF receptor-associated factor 3 [K03174]
traf6 (133978415): (RefSeq) TNF receptor-associated factor 6 [K03175; EC 2.3.2.27]
map2k1 (133981927): (RefSeq) dual specificity mitogen-activated protein kinase kinase 1 [K04368; EC 2.7.12.2]
map2k2a (133984341): (RefSeq) dual specificity mitogen-activated protein kinase kinase 2a [K04369; EC 2.7.12.2]
mapk1 (133978724): (RefSeq) mitogen-activated protein kinase 1 [K04371; EC 2.7.11.24]
mapk3 (133998894): (RefSeq) mitogen-activated protein kinase 3 [K04371; EC 2.7.11.24]
fosab (133997215): proto-oncogene protein c-fos [K04379]
133998070: proto-oncogene protein c-fos [K04379]
fosaa (134000955): proto-oncogene protein c-fos [K04379]
134000240: ras-related C3 botulinum toxin substrate 1-like [K04392]
134003717: ras-related C3 botulinum toxin substrate 1 [K04392]
casp8 (133990388): (RefSeq) caspase-8 [K04398; EC 3.4.22.61]
133990389: caspase-8-like [K04398; EC 3.4.22.61]
133990390: caspase-8-like [K04398; EC 3.4.22.61]
casp10 (133992820): (RefSeq) caspase-8 [K04398; EC 3.4.22.61]
133999841: caspase-3-like [K04398; EC 3.4.22.61]
tab1 (133997009): TAK1-binding protein 1 [K04403]
tab2 (133997479): TAK1-binding protein 2 [K04404]
map3k8 (134002200): (RefSeq) mitogen-activated protein kinase kinase kinase 8 [K04415; EC 2.7.11.25]
map3k7 (133998095): (RefSeq) mitogen-activated protein kinase kinase kinase 7 isoform X1 [K04427; EC 2.7.11.25]
134001364: mitogen-activated protein kinase kinase kinase 7-like isoform X1 [K04427; EC 2.7.11.25]
map2k4a (133999563): (RefSeq) dual specificity mitogen-activated protein kinase kinase 4a isoform X1 [K04430; EC 2.7.12.2]
map2k4b (134003247): (RefSeq) dual specificity mitogen-activated protein kinase kinase 4b isoform X1 [K04430; EC 2.7.12.2]
map2k7 (133989422): (RefSeq) dual specificity mitogen-activated protein kinase kinase 7 isoform X1 [K04431; EC 2.7.12.2]
133999490: dual specificity mitogen-activated protein kinase kinase 6 [K04433; EC 2.7.12.2]
map2k6 (134003318): (RefSeq) dual specificity mitogen-activated protein kinase kinase 6 [K04433; EC 2.7.12.2]
mapk9 (133985410): (RefSeq) mitogen-activated protein kinase 9 [K04440; EC 2.7.11.24]
mapk8a (133992371): (RefSeq) mitogen-activated protein kinase 8 isoform X1 [K04440; EC 2.7.11.24]
mapk10 (133995772): (RefSeq) mitogen-activated protein kinase 10 isoform X1 [K04440; EC 2.7.11.24]
mapk8b (134003796): (RefSeq) mitogen-activated protein kinase 8 isoform X1 [K04440; EC 2.7.11.24]
mapk12a (133981425): (RefSeq) mitogen-activated protein kinase 12 [K04441; EC 2.7.11.24]
mapk13 (133987443): (RefSeq) mitogen-activated protein kinase 13 [K04441; EC 2.7.11.24]
mapk14a (133988066): (RefSeq) mitogen-activated protein kinase 14A isoform X1 [K04441; EC 2.7.11.24]
zgc:171775 (133988261): (RefSeq) STKc_p38 domain-containing protein [K04441; EC 2.7.11.24]
mapk11 (134004159): (RefSeq) mitogen-activated protein kinase 11 [K04441; EC 2.7.11.24]
mapk14b (134004389): (RefSeq) mitogen-activated protein kinase 14B isoform X1 [K04441; EC 2.7.11.24]
134004461: mitogen-activated protein kinase 12-like [K04441; EC 2.7.11.24]
jun (133984494): transcription factor AP-1 [K04448]
133990615: transcription factor AP-1 [K04448]
june (133995412): transcription factor AP-1 [K04448]
akt2 (133980928): (RefSeq) RAC-beta serine/threonine-protein kinase [K04456; EC 2.7.11.1]
akt3a (133991592): (RefSeq) RAC-gamma serine/threonine-protein kinase [K04456; EC 2.7.11.1]
133994601: RAC-beta serine/threonine-protein kinase-like [K04456; EC 2.7.11.1]
akt3b (133999908): (RefSeq) RAC-gamma serine/threonine-protein kinase [K04456; EC 2.7.11.1]
akt1 (134000389): (RefSeq) RAC-alpha serine/threonine-protein kinase [K04456; EC 2.7.11.1]
133991460: inhibitor of nuclear factor kappa-B kinase subunit alpha-like isoform X1 [K04467; EC 2.7.11.10]
134003298: inhibitor of nuclear factor kappa-B kinase subunit alpha-like [K04467; EC 2.7.11.10]
irf9 (134001923): interferon regulatory factor 9 [K04693]
myd88 (134001916): myeloid differentiation primary response protein MyD88 [K04729]
irak1 (133987978): (RefSeq) interleukin-1 receptor-associated kinase 1 isoform X1 [K04730; EC 2.7.11.1]
irak4 (133981527): (RefSeq) interleukin-1 receptor-associated kinase 4 [K04733; EC 2.7.11.1]
nfkbiaa (133997840): NF-kappa-B inhibitor alpha [K04734]
nfkbiab (134000600): NF-kappa-B inhibitor alpha [K04734]
rela (134005482): transcription factor p65 [K04735]
tlr1 (133985443): toll-like receptor 1 [K05398]
bpifcl (133987542): lipopolysaccharide-binding protein [K05399]
tlr3 (133994418): toll-like receptor 3 [K05401]
tollip (133980602): toll-interacting protein [K05402]
tirap (133981034): toll-interleukin 1 receptor (TIR) domain-containing adaptor protein [K05403]
tlr9 (133987587): toll-like receptor 7 [K05404]
tlr7 (133992587): toll-like receptor 7 [K05404]
133995924: interleukin 6 [K05405]
il12a (133980807): interleukin 12A [K05406]
zmp:0000001127 (133990841): interleukin 12A [K05406]
tbk1 (134004247): (RefSeq) serine/threonine-protein kinase TBK1 isoform X1 [K05410; EC 2.7.11.10]
irf3 (134003636): interferon regulatory factor 3 [K05411]
133980260: CD86 antigen [K05413]
ifnphi1 (133999179): interferon alpha [K05414]
134003539: interferon alpha [K05414]
134003548: interferon alpha [K05414]
133992102: C-X-C motif chemokine 9 [K05416]
il12b2 (133979376): interleukin 12B [K05425]
il12ba (133985634): interleukin 12B [K05425]
il12bb (133993546): interleukin 12B [K05425]
ticam1 (133990639): toll-like receptor adapter molecule 1 [K05842]
ikbkb (133979774): (RefSeq) inhibitor of nuclear factor kappa-B kinase subunit beta [K07209; EC 2.7.11.10]
ikbkg (133988218): inhibitor of nuclear factor kappa-B kinase subunit gamma [K07210]
ikbke (133978128): (RefSeq) inhibitor of nuclear factor kappa-B kinase subunit epsilon [K07211; EC 2.7.11.10]
irf5 (134004258): interferon regulatory factor 5 [K09446]
irf7 (133981536): interferon regulatory factor 7 [K09447]
134004792: toll-like receptor 6 [K10169]
133992588: toll-like receptor 8 [K10170]
jak1 (133985002): (RefSeq) tyrosine-protein kinase JAK1 [K11217; EC 2.7.10.2]
tyk2 (133999553): (RefSeq) non-receptor tyrosine-protein kinase TYK2 isoform X1 [K11219; EC 2.7.10.2]
stat1a (133976293): signal transducer and activator of transcription 1 [K11220]
133992717: signal transducer and activator of transcription 1 [K11220]
stat2 (134003409): signal transducer and activator of transcription 2 [K11221]
